Shigella flexneri FDAARGOS_716

Carbohydrate-active enzymes of this genome, by CAZy family (locus or protein name [GenBank protein]).
Taxonomy ID: 623
Lineage: cellular organisms; Bacteria; Pseudomonadati; Pseudomonadota; Gammaproteobacteria; Enterobacterales; Enterobacteriaceae; Shigella
Glycoside Hydrolases (GH) in 41 proteins; GlycosylTransferases (GT) in 36 proteins; Carbohydrate Esterases (CE) in 3 proteins; Carbohydrate-Binding Modules (CBM) in 8 proteins

GH1
  FOC24_06400 (BglA) [QIY45487.1]
GH2
  FOC24_23635 (UidA) (fragment) [QIY48221.1]
  FOC24_07560 (EbgA) [QIY45667.1]
GH3
  FOC24_02900 (BglX) [QIY44902.1]
  FOC24_20795 (NagZ) [QIY47790.1]
GH4
  FOC24_12675 (MelA) [QIY46501.1]
  FOC24_24410 (CelF) [QIY48344.1]
GH8
  FOC24_09820 (BcsZ) [QIY46051.1]
GH13
  FOC24_21910 (fragment) [QIY47980.1]
  FOC24_10095 (MalS) [QIY46094.1]
  FOC24_01605 (AmyA) [QIY44731.1]
  FOC24_13430 (TreC) [QIY46623.1]
GH23
  FOC24_14325 (SltY) [QIY46764.1]
  FOC24_00610 (IpgF) [QIY44586.1]
  FOC24_21240 (EmtA) [QIY47863.1]
  FOC24_16130 [QIY47065.1]
  FOC24_04925 (MltF) [QIY45249.1]
  FOC24_06775 (MltC) [QIY48503.1]
GH23+CBM50+CBM50
  FOC24_15395 (MltD) [QIY46950.1]
GH24
  FOC24_18225 [QIY47391.1]
GH25
  FOC24_02635 [QIY44869.1]
GH31
  FOC24_11840 (YihQ) [QIY46373.1]
  FOC24_10490 (YicI) [QIY46161.1]
GH32
  FOC24_03985 [QIY45088.1]
GH37
  FOC24_21300 (TreA) [QIY47872.1]
  FOC24_09750 (TreF) [QIY46039.1]
GH38
  FOC24_17505 (MngB) [QIY47281.1]
GH63
  FOC24_07590 (YgjK) [QIY45673.1]
GH65
  FOC24_21955 (YcjT) [QIY47984.1]
GH73
  FOC24_20670 (FlgJ) [QIY47769.1]
  FOC24_10090 [QIY46093.1]
GH77
  FOC24_09210 (MalQ) [QIY45950.1]
GH102
  FOC24_06085 (MltA) [QIY45437.1]
GH103
  FOC24_05555 (MltB) [QIY45347.1]
GH104
  FOC24_16055 [QIY47050.1]
GH186
  FOC24_20430 (MdoG) [QIY47732.1]
  FOC24_22905 (OpgD) [QIY48114.1]
GHnc
  FOC24_20745 (YceG) [QIY47782.1]
GT2
  FOC24_02355 [QIY44824.1]
  FOC24_16205 [QIY47078.1]
  FOC24_03495 (ArnC) [QIY45001.1]
  FOC24_02350 [QIY44823.1]
  FOC24_16155 [QIY47068.1]
  FOC24_20435 (MdoH) [QIY47733.1]
GT4
  FOC24_10335 [QIY46132.1]
  FOC24_02425 (WcaI) [QIY44838.1]
  FOC24_02395 (WcaL) [QIY44832.1]
  FOC24_20005 (fragment) [QIY47671.1]
  FOC24_01090 (CapU) [QIY44648.1]
  FOC24_10360 [QIY46137.1]
GT5
  FOC24_09275 (GlgA) [QIY45961.1]
GT8
  FOC24_10340 [QIY46133.1]
  FOC24_10350 (WaaO) [QIY46135.1]
GT9
  FOC24_10325 (RfaC) [QIY46130.1]
  FOC24_10320 (RfaF) [QIY46129.1]
  FOC24_10365 (RfaQ) [QIY46138.1]
GT19
  FOC24_15240 (LpxB) [QIY46925.1]
GT26
  FOC24_11395 (RffM) [QIY46302.1]
GT28
  FOC24_14820 (MurG) [QIY46848.1]
GT30
  FOC24_10375 (WaaA) [QIY46139.1]
GT35
  FOC24_09270 (GlgP) [QIY45960.1]
  FOC24_09215 (MalP) [QIY45951.1]
GT51
  FOC24_15080 (MrcB) [QIY46895.1]
  FOC24_09095 (MrcA) [QIY45928.1]
  FOC24_04725 (PbpC) (fragment) [QIY45211.1]
GT56
  FOC24_11385 (RffT) [QIY46300.1]
GT83
  FOC24_03510 (ArnT) [QIY45003.1]
GT119
  FOC24_17965 (MrdB) [QIY47353.1]
  FOC24_14815 (FtsW) [QIY48574.1]
GT120
  FOC24_11390 (WzyE) [QIY46301.1]
GT121
  FOC24_10330 (RfaL) [QIY46131.1]
GT126
  FOC24_02345 (WzY) [QIY44822.1]
GTnc
  FOC24_02465 (WcaC) [QIY44842.1]
  FOC24_16985 (NrfB) [QIY47206.1]
CE8
  FOC24_19225 [QIY47553.1]
CE9
  FOC24_17775 (NagA) [QIY47326.1]
CE11
  FOC24_14850 (LpxC) [QIY46854.1]
CBM34+GH13
  FOC24_16330 (MalZ) [QIY47097.1]
CBM48+GH13
  FOC24_09290 (GlgB) [QIY45964.1]
  FOC24_09285 (GlgX) [QIY45963.1]
CBM50
  FOC24_06290 [QIY45470.1]
  FOC24_05370 (KbP) [QIY45317.1]
  FOC24_22460 (MepM) [QIY48062.1]
  FOC24_05770 (NlpD) [QIY45382.1]